RNA processing > mRNA silencing > transacting siRNA pathway > DRB4-DRB7.1 dsRNA-binding regulator complex > component DRB7
Brassica napus, MapMan bin assignment (PLAZA 5.0)

Identifier: 16.9.1.4.2
Parent bin: RNA processing > mRNA silencing > transacting siRNA pathway > DRB4-DRB7.1 dsRNA-binding regulator complex

Genes assigned to this bin (2):
- A02p23280
- C02p37020
